AMP biosynthesis via salvage pathway in Dictyobacter vulcani

Class: Purine metabolism. Proteins placed by automatic annotation (unreviewed entries).

Sub-pathway: AMP from ADP
Step 1 of 1: adenylate kinase (EC 2.7.4.3). Genes: adk (KDW_16880, A0A5J4KQN6)
  AMP + ATP = 2 ADP [RHEA:12973]

Sub-pathway: AMP from adenine
Step 1 of 1: adenine phosphoribosyltransferase (EC 2.4.2.7). Genes: apt (KDW_11730, A0A5J4KLA8)
  AMP + diphosphate = 5-phospho-alpha-D-ribose 1-diphosphate + adenine [RHEA:16609]
